MapMan bin: Chromatin organisation > post-translational histone modification > histone deacetylation
Species: Ananas comosus
Database: MapMan bin assignment (PLAZA 5.0)
Identifier: 12.3.2
Parent bin: Chromatin organisation > post-translational histone modification
Child terms with annotated genes: Chromatin organisation > post-translational histone modification > histone deacetylation > HD1 histone deacetylase family (25); Chromatin organisation > post-translational histone modification > histone deacetylation > HD2 histone deacetylase (3); Chromatin organisation > post-translational histone modification > histone deacetylation > SIRTUIN histone deacetylase (2)

Chromatin organisation > post-translational histone modification > histone deacetylation > HD1 histone deacetylase family (25):
- LOC109717343 (zinc finger CCCH domain-containing protein 13)
- Aco014373
- LOC109710105 (paired amphipathic helix protein Sin3-like 4)
- Aco012408
- LOC109722180 (zinc finger CCCH domain-containing protein 13-like)
- Aco004889
- Aco019520
- Aco016535
- Aco015229
- Aco031398
- Aco001552
- Aco022184
- Aco012318
- LOC109716277 (paired amphipathic helix protein Sin3-like 4)
- LOC109720946 (uncharacterized LOC109720946)
- LOC109717049 (histone deacetylase 19-like)
- LOC109725907 (histone deacetylase 14)
- Aco008529
- Aco008892
- Aco016700
- LOC109722807 (histone deacetylase 8)
- Aco026085
- Aco010461
- Aco025588
- Aco031064

Chromatin organisation > post-translational histone modification > histone deacetylation > HD2 histone deacetylase (3):
Aco010059, Aco016684, Aco029085

Chromatin organisation > post-translational histone modification > histone deacetylation > SIRTUIN histone deacetylase (2):
Aco003072, Aco003283
